Urea cycle in Melghirimyces profundicolus

Class: Nitrogen metabolism. Proteins placed by automatic annotation (unreviewed entries).

Sub-pathway: L-ornithine and urea from L-arginine
Step 1 of 1: arginase (EC 3.5.3.1). Genes: C8P63_114113 (A0A2T6BS65)
  L-arginine + H2O = urea + L-ornithine [RHEA:20569]
